Nitrotoluene degradation in Leminorella richardii
Subsystem of 158841.3 (emmamglass/ProbioticsAndWomensHealth), a genome-scale metabolic model of Leminorella richardii. It holds 4 reactions and 2 genes.
The model file names no subsystems; reactions are grouped by the subsystem or pathway that their identifiers have in BiGG, VMH, KEGG or MetaCyc, so a group may be only a fragment of its pathway.
Gene identifiers with a prefix, such as lri:NCTC12151_02001, appear to be sequence matches in KEGG and can belong to other species.

- Trinitrotoluene + 2 NADPH + 2 H+ ⇌ 4-Hydroxylamino-2,6-dinitrotoluene + H2O + 2 NADP in the cytosol. rxn07804 (EC 1.-.-.-), encoded by lri:NCTC12151_02001.
- 2 NADH + 2 H+ + Trinitrotoluene ⇌ H2O + 2 NAD + 4-Hydroxylamino-2,6-dinitrotoluene in the cytosol. rxn07807 (EC 1.-.-.-), encoded by lri:NCTC12151_02001.
- 2 NADH + 2 H+ + Trinitrotoluene ⇌ 2-Hydroxylamino-4,6-dinitrotoluene + H2O + 2 NAD in the cytosol. rxn07832 (EC 1.-.-.-), encoded by lri:NCTC12151_02001.
- 2,4-DNT + NADH + O2 + H+ ⇌ 4-Methyl-5-nitrocatechol + NAD + Nitrite in the cytosol. R09233 (EC 1.14.12.-, 1.14.12.24), encoded by ebt:EBL_c34260.

Genes: lri:NCTC12151_02001, ebt:EBL_c34260